# DNA replication - Ictalurus furcatus (blue catfish)
KEGG pathway ifu03030
Organism: Ictalurus furcatus (blue catfish) (Eukaryotes > Animals > Fishes > Siluriformes)
Derived from the reference map by orthology, which does not show that the pathway is active here.
Class: Genetic Information Processing > Replication and repair

[Genes]
* mcm5 (128599963): DNA replication licensing factor MCM5 [K02209; EC 5.6.2.3]
* mcm7 (128622806): DNA replication licensing factor MCM7 [K02210; EC 5.6.2.3]
* mcm4 (128599597): DNA replication licensing factor MCM4 [K02212; EC 5.6.2.3]
* pola1 (128599487): DNA polymerase alpha catalytic subunit isoform X1 [K02320; EC 2.7.7.7]
* pola2 (128608099): DNA polymerase alpha subunit B [K02321]
* pole (128625596): DNA polymerase epsilon catalytic subunit A [K02324; EC 2.7.7.7]
* pole2 (128612497): DNA polymerase epsilon subunit 2 [K02325; EC 2.7.7.7]
* pole3 (128603401): DNA polymerase epsilon subunit 3 [K02326; EC 2.7.7.7]
* pold1 (128601763): DNA polymerase delta catalytic subunit [K02327; EC 2.7.7.7]
* pold2 (128607313): DNA polymerase delta subunit 2 [K02328]
* mcm2 (128625276): DNA replication licensing factor MCM2 [K02540; EC 5.6.2.3]
* mcm3l (128601343): MCM3 minichromosome maintenance deficient 3 (S. cerevisiae), like [K02541; EC 5.6.2.3]
* mcm3 (128601442): DNA replication licensing factor MCM3 [K02541; EC 5.6.2.3]
* mcm6 (128615262): DNA replication licensing factor MCM6 [K02542; EC 5.6.2.3]
* mcm6l (128624497): MCM6 minichromosome maintenance deficient 6, like [K02542; EC 5.6.2.3]
* prim1 (128618912): DNA primase small subunit [K02684; EC 2.7.7.102]
* prim2 (128605937): DNA primase large subunit [K02685]
* ssbp1 (128623124): single-strand DNA-binding protein [K03111]
* rnaseh1 (128601154): ribonuclease H1 isoform X1 [K03469; EC 3.1.26.4]
* pold3 (128622725): DNA polymerase delta subunit 3 [K03504]
* pold4 (128605991): DNA polymerase delta subunit 4 [K03505]
* pole4 (128613544): DNA polymerase epsilon subunit 4 [K03506; EC 2.7.7.7]
* fen1 (128605762): flap endonuclease-1 [K04799; EC 3.1.-.-]
* zgc:110269 (128624031): flap endonuclease-1 [K04799; EC 3.1.-.-]
* pcna (128620360): proliferating cell nuclear antigen [K04802]
* rpa1 (128621241): replication protein A 70 kDa DNA-binding subunit [K07466]
* rpa2 (128612121): replication factor A2 [K10739]
* 128615664: replication factor A2 [K10739]
* rpa3 (128615261): replication factor A3 [K10740]
* dna2 (128605895): DNA replication ATP-dependent helicase/nuclease DNA2 [K10742; EC 5.6.2.3, 3.1.-.-]
* rnaseh2a (128602165): ribonuclease H2 subunit A [K10743; EC 3.1.26.4]
* rnaseh2b (128608704): ribonuclease H2 subunit B [K10744]
* rnaseh2c (128611735): ribonuclease H2 subunit C [K10745]
* lig1 (128623973): DNA ligase 1 [K10747; EC 6.5.1.1, 6.5.1.6, 6.5.1.7]
* rfc1 (128604249): replication factor C subunit 1 [K10754]
* rfc4 (128614275): replication factor C subunit 4 isoform X1 [K10755]
* rfc2 (128622458): replication factor C subunit 2 [K10755]
* rfc3 (128620437): replication factor C subunit 3 [K10756]
* rfc5 (128625516): replication factor C subunit 5 isoform X1 [K10756]
